# Protein biosynthesis > ribosome biogenesis > large ribosomal subunit (LSU) > LSU processome > pre-60S ribosomal subunit nuclear assembly > ARPF2-ARRS1 assembly complex > component ARRS1

Organism: Zostera marina
Source: MapMan bin assignment (PLAZA 5.0)

Genes assigned to this bin (2):
- Zosma04g23760
- Zosma06g10780

Identifier: 17.1.2.2.1.11.2
Parent bin: Protein biosynthesis > ribosome biogenesis > large ribosomal subunit (LSU) > LSU processome > pre-60S ribosomal subunit nuclear assembly > ARPF2-ARRS1 assembly complex
